Regulon: maker-scaffold01109-augustus-gene-0.18 targets (part 29 of 33)
Species: Castanea mollissima
Database: PlantRegMap

Genes with the motif in their promoter, continued:
maker-scaffold12850-augustus-gene-0.8, maker-scaffold12850-snap-gene-0.9, maker-scaffold12855-augustus-gene-0.4, maker-scaffold12866-augustus-gene-0.2, maker-scaffold12868-snap-gene-0.6, maker-scaffold12872-snap-gene-0.2, maker-scaffold12876-snap-gene-0.4, maker-scaffold12885-augustus-gene-0.6, maker-scaffold12885-augustus-gene-0.7, maker-scaffold12888-snap-gene-0.7, maker-scaffold12891-augustus-gene-0.9, maker-scaffold12899-snap-gene-0.12, maker-scaffold12904-augustus-gene-0.3, maker-scaffold12908-augustus-gene-0.5, maker-scaffold12914-snap-gene-0.10, maker-scaffold12920-augustus-gene-0.7, maker-scaffold12923-augustus-gene-0.9, maker-scaffold12929-augustus-gene-0.4, maker-scaffold12931-augustus-gene-0.6, maker-scaffold12933-snap-gene-0.9, maker-scaffold12937-augustus-gene-0.6, maker-scaffold12939-snap-gene-0.8, maker-scaffold12941-augustus-gene-0.9, maker-scaffold12944-augustus-gene-0.4, maker-scaffold12948-augustus-gene-0.11,
maker-scaffold12950-augustus-gene-0.7, maker-scaffold12950-augustus-gene-0.8, maker-scaffold12956-augustus-gene-0.11, maker-scaffold12956-snap-gene-0.12, maker-scaffold12971-snap-gene-0.11, maker-scaffold12992-augustus-gene-0.4, maker-scaffold12993-snap-gene-0.9, maker-scaffold12995-snap-gene-0.5, maker-scaffold12998-augustus-gene-0.9, maker-scaffold13002-snap-gene-0.9, maker-scaffold13007-snap-gene-0.8, maker-scaffold13030-snap-gene-0.3, maker-scaffold13033-snap-gene-0.6, maker-scaffold13039-snap-gene-0.4, maker-scaffold13042-augustus-gene-0.6, maker-scaffold13046-snap-gene-0.8, maker-scaffold13055-augustus-gene-0.7, maker-scaffold13059-augustus-gene-0.9, maker-scaffold13070-snap-gene-0.4, maker-scaffold13082-snap-gene-0.8, maker-scaffold13086-augustus-gene-0.7, maker-scaffold13092-augustus-gene-0.5, maker-scaffold13097-augustus-gene-0.6, maker-scaffold13110-snap-gene-0.12, maker-scaffold13112-augustus-gene-0.3,
maker-scaffold13117-snap-gene-0.10, maker-scaffold13119-snap-gene-0.5, maker-scaffold13124-snap-gene-0.8, maker-scaffold13129-snap-gene-0.4, maker-scaffold13131-augustus-gene-0.4, maker-scaffold13138-augustus-gene-0.5, maker-scaffold13141-augustus-gene-0.10, maker-scaffold13146-snap-gene-0.12, maker-scaffold13148-snap-gene-0.5, maker-scaffold13159-snap-gene-0.8, maker-scaffold13165-snap-gene-0.5, maker-scaffold13169-augustus-gene-0.3, maker-scaffold13182-augustus-gene-0.5, maker-scaffold13189-snap-gene-0.4, maker-scaffold13191-snap-gene-0.0, maker-scaffold13201-snap-gene-0.3, maker-scaffold13214-augustus-gene-0.6, maker-scaffold13214-snap-gene-0.7, maker-scaffold13215-snap-gene-0.8, maker-scaffold13221-snap-gene-0.8, maker-scaffold13222-snap-gene-0.5, maker-scaffold13223-snap-gene-0.10, maker-scaffold13233-snap-gene-0.5, maker-scaffold13241-snap-gene-0.6, maker-scaffold13242-augustus-gene-0.6,
maker-scaffold13245-snap-gene-0.8, maker-scaffold13245-snap-gene-0.9, maker-scaffold13255-snap-gene-0.10, maker-scaffold13262-snap-gene-0.10, maker-scaffold13262-snap-gene-0.8, maker-scaffold13264-augustus-gene-0.6, maker-scaffold13266-augustus-gene-0.5, maker-scaffold13266-snap-gene-0.6, maker-scaffold13272-snap-gene-0.6, maker-scaffold13275-augustus-gene-0.5, maker-scaffold13286-snap-gene-0.10, maker-scaffold13289-snap-gene-0.6, maker-scaffold13301-augustus-gene-0.1, maker-scaffold13307-augustus-gene-0.6, maker-scaffold13309-augustus-gene-0.8, maker-scaffold13309-snap-gene-0.10, maker-scaffold13315-augustus-gene-0.7, maker-scaffold13322-augustus-gene-0.2, maker-scaffold13325-augustus-gene-0.6, maker-scaffold13328-augustus-gene-0.6, maker-scaffold13331-snap-gene-0.2, maker-scaffold13334-snap-gene-0.6, maker-scaffold13343-snap-gene-0.6, maker-scaffold13347-snap-gene-0.3, maker-scaffold13349-snap-gene-0.7,
maker-scaffold13351-augustus-gene-0.8, maker-scaffold13352-snap-gene-0.5, maker-scaffold13358-snap-gene-0.3, maker-scaffold13361-augustus-gene-0.4, maker-scaffold13366-snap-gene-0.9, maker-scaffold13372-augustus-gene-0.10, maker-scaffold13380-augustus-gene-0.4, maker-scaffold13383-augustus-gene-0.6, maker-scaffold13384-augustus-gene-0.12, maker-scaffold13391-snap-gene-0.9, maker-scaffold13401-snap-gene-0.8, maker-scaffold13404-augustus-gene-0.15, maker-scaffold13417-augustus-gene-0.3, maker-scaffold13426-snap-gene-0.10, maker-scaffold13430-snap-gene-0.6, maker-scaffold13431-augustus-gene-0.6, maker-scaffold13448-snap-gene-0.8, maker-scaffold13452-augustus-gene-0.5, maker-scaffold13456-snap-gene-0.4, maker-scaffold13459-augustus-gene-0.7, maker-scaffold13470-snap-gene-0.11, maker-scaffold13483-snap-gene-0.8, maker-scaffold13490-augustus-gene-0.7, maker-scaffold13504-snap-gene-0.11, maker-scaffold13522-snap-gene-0.4,
maker-scaffold13526-snap-gene-0.9, maker-scaffold13538-augustus-gene-0.9, maker-scaffold13544-snap-gene-0.7, maker-scaffold13544-snap-gene-0.9, maker-scaffold13546-snap-gene-0.4, maker-scaffold13547-snap-gene-0.10, maker-scaffold13548-snap-gene-0.5, maker-scaffold13553-snap-gene-0.9, maker-scaffold13555-augustus-gene-0.6, maker-scaffold13558-snap-gene-0.5, maker-scaffold13563-snap-gene-0.5, maker-scaffold13564-augustus-gene-0.9, maker-scaffold13565-augustus-gene-0.5, maker-scaffold13569-augustus-gene-0.9, maker-scaffold13571-augustus-gene-0.6, maker-scaffold13575-snap-gene-0.12, maker-scaffold13577-snap-gene-0.9, maker-scaffold13583-augustus-gene-0.7, maker-scaffold13586-augustus-gene-0.8, maker-scaffold13597-snap-gene-0.14, maker-scaffold13599-augustus-gene-0.2, maker-scaffold13601-snap-gene-0.5, maker-scaffold13611-snap-gene-0.6, maker-scaffold13612-snap-gene-0.6, maker-scaffold13618-snap-gene-0.4,
maker-scaffold13632-augustus-gene-0.2, maker-scaffold13633-augustus-gene-0.2, maker-scaffold13634-augustus-gene-0.6, maker-scaffold13640-augustus-gene-0.3, maker-scaffold13648-snap-gene-0.7, maker-scaffold13650-augustus-gene-0.3, maker-scaffold13651-snap-gene-0.9, maker-scaffold13653-snap-gene-0.6, maker-scaffold13653-snap-gene-0.7, maker-scaffold13654-snap-gene-0.8, maker-scaffold13663-snap-gene-0.7, maker-scaffold13668-snap-gene-0.6, maker-scaffold13669-augustus-gene-0.4, maker-scaffold13672-augustus-gene-0.2, maker-scaffold13673-snap-gene-0.4, maker-scaffold13681-snap-gene-0.10, maker-scaffold13686-augustus-gene-0.11, maker-scaffold13689-snap-gene-0.7, maker-scaffold13692-augustus-gene-0.5, maker-scaffold13694-augustus-gene-0.2, maker-scaffold13697-augustus-gene-0.2, maker-scaffold13700-snap-gene-0.14, maker-scaffold13702-augustus-gene-0.5, maker-scaffold13707-augustus-gene-0.14, maker-scaffold13710-snap-gene-0.11,
maker-scaffold13710-snap-gene-0.12, maker-scaffold13718-augustus-gene-0.8, maker-scaffold13722-snap-gene-0.4, maker-scaffold13726-snap-gene-0.9, maker-scaffold13728-augustus-gene-0.6, maker-scaffold13730-augustus-gene-0.3, maker-scaffold13736-augustus-gene-0.6, maker-scaffold13738-snap-gene-0.6, maker-scaffold13741-augustus-gene-0.8, maker-scaffold13744-augustus-gene-0.1, maker-scaffold13766-snap-gene-0.9, maker-scaffold13770-augustus-gene-0.5, maker-scaffold13778-augustus-gene-0.4, maker-scaffold13781-augustus-gene-0.6, maker-scaffold13792-snap-gene-0.4, maker-scaffold13794-augustus-gene-0.2, maker-scaffold13802-augustus-gene-0.11, maker-scaffold13814-snap-gene-0.3, maker-scaffold13825-augustus-gene-0.4, maker-scaffold13828-augustus-gene-0.7, maker-scaffold13835-augustus-gene-0.3, maker-scaffold13837-snap-gene-0.7, maker-scaffold13838-snap-gene-0.5, maker-scaffold13841-augustus-gene-0.5, maker-scaffold13848-augustus-gene-0.5,
maker-scaffold13852-augustus-gene-0.3, maker-scaffold13859-snap-gene-0.7, maker-scaffold13865-augustus-gene-0.3, maker-scaffold13867-snap-gene-0.6, maker-scaffold13869-snap-gene-0.8, maker-scaffold13870-augustus-gene-0.6, maker-scaffold13872-snap-gene-0.7, maker-scaffold13874-augustus-gene-0.2, maker-scaffold13876-snap-gene-0.4, maker-scaffold13879-snap-gene-0.5, maker-scaffold13883-snap-gene-0.4, maker-scaffold13885-snap-gene-0.3, maker-scaffold13887-snap-gene-0.3, maker-scaffold13903-snap-gene-0.7, maker-scaffold13915-snap-gene-0.4, maker-scaffold13925-snap-gene-0.5, maker-scaffold13927-snap-gene-0.8, maker-scaffold13927-snap-gene-0.9, maker-scaffold13929-augustus-gene-0.9, maker-scaffold13933-snap-gene-0.8, maker-scaffold13949-snap-gene-0.5, maker-scaffold13955-augustus-gene-0.4, maker-scaffold13961-snap-gene-0.14, maker-scaffold13966-snap-gene-0.5, maker-scaffold13969-augustus-gene-0.5,
maker-scaffold13981-augustus-gene-0.4, maker-scaffold13984-snap-gene-0.7, maker-scaffold13989-snap-gene-0.8, maker-scaffold14002-augustus-gene-0.10, maker-scaffold14006-augustus-gene-0.3, maker-scaffold14010-snap-gene-0.3, maker-scaffold14012-snap-gene-0.6, maker-scaffold14016-augustus-gene-0.6, maker-scaffold14018-snap-gene-0.7, maker-scaffold14024-snap-gene-0.5, maker-scaffold14029-snap-gene-0.10, maker-scaffold14039-augustus-gene-0.5, maker-scaffold14048-augustus-gene-0.2, maker-scaffold14054-augustus-gene-0.4, maker-scaffold14056-snap-gene-0.4, maker-scaffold14057-augustus-gene-0.1, maker-scaffold14058-snap-gene-0.3, maker-scaffold14059-augustus-gene-0.6, maker-scaffold14062-augustus-gene-0.5, maker-scaffold14068-augustus-gene-0.13, maker-scaffold14070-snap-gene-0.4, maker-scaffold14073-augustus-gene-0.3, maker-scaffold14090-snap-gene-0.6, maker-scaffold14092-augustus-gene-0.3, maker-scaffold14093-augustus-gene-0.4,
maker-scaffold14094-augustus-gene-0.6, maker-scaffold14106-snap-gene-0.11, maker-scaffold14113-snap-gene-0.5, maker-scaffold14132-snap-gene-0.7, maker-scaffold14134-augustus-gene-0.5, maker-scaffold14138-augustus-gene-0.8, maker-scaffold14140-augustus-gene-0.5, maker-scaffold14142-augustus-gene-0.6, maker-scaffold14157-augustus-gene-0.4, maker-scaffold14158-augustus-gene-0.2, maker-scaffold14166-augustus-gene-0.9, maker-scaffold14167-augustus-gene-0.4, maker-scaffold14171-snap-gene-0.7, maker-scaffold14184-snap-gene-0.3, maker-scaffold14199-snap-gene-0.8, maker-scaffold14200-snap-gene-0.8, maker-scaffold14200-snap-gene-0.9, maker-scaffold14209-augustus-gene-0.4, maker-scaffold14211-snap-gene-0.7, maker-scaffold14221-snap-gene-0.8, maker-scaffold14222-augustus-gene-0.6, maker-scaffold14225-snap-gene-0.5, maker-scaffold14230-snap-gene-0.6, maker-scaffold14245-snap-gene-0.6, maker-scaffold14251-snap-gene-0.2,
maker-scaffold14263-augustus-gene-0.2, maker-scaffold14281-snap-gene-0.9, maker-scaffold14289-augustus-gene-0.5, maker-scaffold14303-augustus-gene-0.0, maker-scaffold14330-snap-gene-0.4, maker-scaffold14333-snap-gene-0.4, maker-scaffold14337-snap-gene-0.5, maker-scaffold14338-snap-gene-0.9, maker-scaffold14354-augustus-gene-0.6, maker-scaffold14363-snap-gene-0.6, maker-scaffold14371-augustus-gene-0.7, maker-scaffold14380-snap-gene-0.7, maker-scaffold14381-snap-gene-0.10, maker-scaffold14381-snap-gene-0.9, maker-scaffold14382-augustus-gene-0.8, maker-scaffold14386-augustus-gene-0.6, maker-scaffold14398-augustus-gene-0.0, maker-scaffold14418-snap-gene-0.5, maker-scaffold14432-snap-gene-0.9, maker-scaffold14434-snap-gene-0.5, maker-scaffold14446-augustus-gene-0.9, maker-scaffold14448-augustus-gene-0.10, maker-scaffold14451-snap-gene-0.10, maker-scaffold14452-augustus-gene-0.3, maker-scaffold14456-augustus-gene-0.2,
maker-scaffold14459-augustus-gene-0.10, maker-scaffold14462-snap-gene-0.3, maker-scaffold14467-augustus-gene-0.5, maker-scaffold14476-snap-gene-0.7, maker-scaffold14487-snap-gene-0.7, maker-scaffold14493-augustus-gene-0.9, maker-scaffold14494-snap-gene-0.4, maker-scaffold14495-snap-gene-0.3, maker-scaffold14511-augustus-gene-0.3, maker-scaffold14524-snap-gene-0.4, maker-scaffold14544-augustus-gene-0.5, maker-scaffold14545-snap-gene-0.4, maker-scaffold14550-snap-gene-0.8, maker-scaffold14552-augustus-gene-0.5, maker-scaffold14559-snap-gene-0.4, maker-scaffold14563-augustus-gene-0.4, maker-scaffold14565-augustus-gene-0.4, maker-scaffold14567-augustus-gene-0.5, maker-scaffold14581-augustus-gene-0.6, maker-scaffold14595-snap-gene-0.1, maker-scaffold14597-augustus-gene-0.4, maker-scaffold14599-augustus-gene-0.4, maker-scaffold14604-snap-gene-0.3, maker-scaffold14607-augustus-gene-0.7, maker-scaffold14612-augustus-gene-0.4,
maker-scaffold14618-augustus-gene-0.4, maker-scaffold14625-augustus-gene-0.6, maker-scaffold14635-augustus-gene-0.1, maker-scaffold14635-snap-gene-0.2, maker-scaffold14636-augustus-gene-0.6, maker-scaffold14644-augustus-gene-0.11, maker-scaffold14644-snap-gene-0.14, maker-scaffold14645-snap-gene-0.4, maker-scaffold14647-augustus-gene-0.2, maker-scaffold14654-augustus-gene-0.5, maker-scaffold14654-snap-gene-0.8, maker-scaffold14663-augustus-gene-0.6, maker-scaffold14663-snap-gene-0.7, maker-scaffold14667-snap-gene-0.5, maker-scaffold14675-snap-gene-0.6, maker-scaffold14678-augustus-gene-0.10, maker-scaffold14716-augustus-gene-0.5, maker-scaffold14731-augustus-gene-0.3, maker-scaffold14744-snap-gene-0.6, maker-scaffold14745-augustus-gene-0.7, maker-scaffold14763-snap-gene-0.4, maker-scaffold14766-snap-gene-0.5, maker-scaffold14774-augustus-gene-0.4, maker-scaffold14781-augustus-gene-0.4, maker-scaffold14783-augustus-gene-0.3,
maker-scaffold14791-snap-gene-0.8, maker-scaffold14792-augustus-gene-0.6, maker-scaffold14807-augustus-gene-0.9, maker-scaffold14811-augustus-gene-0.4, maker-scaffold14816-augustus-gene-0.6, maker-scaffold14831-augustus-gene-0.7, maker-scaffold14832-snap-gene-0.6, maker-scaffold14837-snap-gene-0.6, maker-scaffold14847-augustus-gene-0.4, maker-scaffold14866-augustus-gene-0.5, maker-scaffold14867-augustus-gene-0.6, maker-scaffold14873-snap-gene-0.5, maker-scaffold14875-augustus-gene-0.7, maker-scaffold14878-augustus-gene-0.4, maker-scaffold14893-augustus-gene-0.6, maker-scaffold14897-augustus-gene-0.7, maker-scaffold14907-augustus-gene-0.3, maker-scaffold14908-augustus-gene-0.5, maker-scaffold14908-snap-gene-0.6, maker-scaffold14926-augustus-gene-0.5, maker-scaffold14929-snap-gene-0.3, maker-scaffold14946-snap-gene-0.6, maker-scaffold14955-augustus-gene-0.5, maker-scaffold14961-augustus-gene-0.2, maker-scaffold14966-snap-gene-0.10,
maker-scaffold14977-augustus-gene-0.5, maker-scaffold14980-augustus-gene-0.2, maker-scaffold14982-augustus-gene-0.5, maker-scaffold14982-augustus-gene-0.6, maker-scaffold14996-augustus-gene-0.6, maker-scaffold14996-snap-gene-0.9, maker-scaffold15011-augustus-gene-0.6, maker-scaffold15012-snap-gene-0.5, maker-scaffold15013-snap-gene-0.4, maker-scaffold15024-snap-gene-0.7, maker-scaffold15028-snap-gene-0.7, maker-scaffold15040-snap-gene-0.7, maker-scaffold15041-augustus-gene-0.6, maker-scaffold15041-augustus-gene-0.7, maker-scaffold15044-snap-gene-0.6, maker-scaffold15045-augustus-gene-0.2, maker-scaffold15046-augustus-gene-0.0, maker-scaffold15049-augustus-gene-0.3, maker-scaffold15072-snap-gene-0.8, maker-scaffold15074-augustus-gene-0.3, maker-scaffold15076-augustus-gene-0.6, maker-scaffold15077-snap-gene-0.6, maker-scaffold15087-augustus-gene-0.7, maker-scaffold15087-augustus-gene-0.8, maker-scaffold15093-snap-gene-0.6,
maker-scaffold15101-snap-gene-0.5, maker-scaffold15102-snap-gene-0.6, maker-scaffold15109-augustus-gene-0.7, maker-scaffold15127-augustus-gene-0.5, maker-scaffold15135-augustus-gene-0.5, maker-scaffold15138-augustus-gene-0.3, maker-scaffold15141-augustus-gene-0.4, maker-scaffold15142-augustus-gene-0.7, maker-scaffold15143-snap-gene-0.5, maker-scaffold15143-snap-gene-0.6, maker-scaffold15147-snap-gene-0.4, maker-scaffold15150-snap-gene-0.5, maker-scaffold15157-augustus-gene-0.2, maker-scaffold15163-augustus-gene-0.3, maker-scaffold15171-augustus-gene-0.6, maker-scaffold15181-augustus-gene-0.5, maker-scaffold15186-snap-gene-0.7, maker-scaffold15191-snap-gene-0.4, maker-scaffold15196-augustus-gene-0.9, maker-scaffold15213-augustus-gene-0.2, maker-scaffold15219-snap-gene-0.8, maker-scaffold15236-augustus-gene-0.3, maker-scaffold15247-augustus-gene-0.6, maker-scaffold15249-augustus-gene-0.2, maker-scaffold15253-augustus-gene-0.7,
maker-scaffold15253-snap-gene-0.11, maker-scaffold15259-augustus-gene-0.3, maker-scaffold15259-snap-gene-0.5, maker-scaffold15261-snap-gene-0.11, maker-scaffold15270-augustus-gene-0.6, maker-scaffold15272-snap-gene-0.5, maker-scaffold15293-snap-gene-0.6, maker-scaffold15307-augustus-gene-0.6, maker-scaffold15309-snap-gene-0.5, maker-scaffold15314-augustus-gene-0.3, maker-scaffold15315-snap-gene-0.7, maker-scaffold15317-augustus-gene-0.2, maker-scaffold15321-augustus-gene-0.3, maker-scaffold15323-augustus-gene-0.3, maker-scaffold15340-snap-gene-0.7, maker-scaffold15345-augustus-gene-0.7, maker-scaffold15345-augustus-gene-0.8, maker-scaffold15347-augustus-gene-0.10, maker-scaffold15349-snap-gene-0.4, maker-scaffold15373-snap-gene-0.5, maker-scaffold15376-snap-gene-0.1, maker-scaffold15397-snap-gene-0.4, maker-scaffold15410-snap-gene-0.5, maker-scaffold15411-snap-gene-0.4, maker-scaffold15425-augustus-gene-0.4,
maker-scaffold15427-augustus-gene-0.3, maker-scaffold15432-snap-gene-0.6, maker-scaffold15433-augustus-gene-0.8, maker-scaffold15441-snap-gene-0.7, maker-scaffold15443-augustus-gene-0.6, maker-scaffold15447-snap-gene-0.5, maker-scaffold15458-augustus-gene-0.4, maker-scaffold15472-snap-gene-0.8, maker-scaffold15481-augustus-gene-0.8, maker-scaffold15481-snap-gene-0.10, maker-scaffold15481-snap-gene-0.9, maker-scaffold15486-augustus-gene-0.3, maker-scaffold15499-snap-gene-0.4, maker-scaffold15501-augustus-gene-0.5, maker-scaffold15514-snap-gene-0.6, maker-scaffold15516-augustus-gene-0.5, maker-scaffold15516-snap-gene-0.6, maker-scaffold15523-augustus-gene-0.12, maker-scaffold15528-snap-gene-0.9, maker-scaffold15530-augustus-gene-0.3, maker-scaffold15539-snap-gene-0.10, maker-scaffold15539-snap-gene-0.9, maker-scaffold15561-augustus-gene-0.3, maker-scaffold15564-augustus-gene-0.6, maker-scaffold15568-augustus-gene-0.6,
maker-scaffold15581-snap-gene-0.4, maker-scaffold15587-snap-gene-0.6, maker-scaffold15608-snap-gene-0.8, maker-scaffold15610-augustus-gene-0.4, maker-scaffold15610-augustus-gene-0.5, maker-scaffold15613-snap-gene-0.6, maker-scaffold15618-snap-gene-0.6, maker-scaffold15622-snap-gene-0.6, maker-scaffold15624-augustus-gene-0.7, maker-scaffold15671-snap-gene-0.4, maker-scaffold15687-snap-gene-0.7, maker-scaffold15695-snap-gene-0.7, maker-scaffold15704-augustus-gene-0.2, maker-scaffold15716-augustus-gene-0.8, maker-scaffold15731-snap-gene-0.8, maker-scaffold15761-snap-gene-0.6, maker-scaffold15761-snap-gene-0.7, maker-scaffold15767-snap-gene-0.8, maker-scaffold15768-augustus-gene-0.2, maker-scaffold15772-augustus-gene-0.2, maker-scaffold15778-augustus-gene-0.10, maker-scaffold15779-augustus-gene-0.3, maker-scaffold15784-augustus-gene-0.4, maker-scaffold15786-snap-gene-0.8, maker-scaffold15818-augustus-gene-0.4,
maker-scaffold15831-augustus-gene-0.6, maker-scaffold15831-snap-gene-0.7, maker-scaffold15858-augustus-gene-0.3, maker-scaffold15859-augustus-gene-0.3, maker-scaffold15860-snap-gene-0.5, maker-scaffold15866-snap-gene-0.10, maker-scaffold15870-augustus-gene-0.6, maker-scaffold15871-augustus-gene-0.7, maker-scaffold15871-snap-gene-0.8, maker-scaffold15889-augustus-gene-0.3, maker-scaffold15890-augustus-gene-0.3, maker-scaffold15894-snap-gene-0.4, maker-scaffold15901-snap-gene-0.6, maker-scaffold15912-augustus-gene-0.6, maker-scaffold15914-snap-gene-0.9, maker-scaffold15916-snap-gene-0.5, maker-scaffold15919-augustus-gene-0.3, maker-scaffold15930-augustus-gene-0.3, maker-scaffold15933-augustus-gene-0.8, maker-scaffold15933-augustus-gene-0.9, maker-scaffold15937-snap-gene-0.4, maker-scaffold15941-snap-gene-0.3, maker-scaffold15947-snap-gene-0.5, maker-scaffold15950-snap-gene-0.6, maker-scaffold15956-augustus-gene-0.4,
maker-scaffold15959-augustus-gene-0.3, maker-scaffold15967-augustus-gene-0.4, maker-scaffold15973-augustus-gene-0.6, maker-scaffold15976-augustus-gene-0.4, maker-scaffold15994-augustus-gene-0.4, maker-scaffold15999-augustus-gene-0.5, maker-scaffold16013-augustus-gene-0.1, maker-scaffold16015-snap-gene-0.10, maker-scaffold16016-augustus-gene-0.5, maker-scaffold16017-snap-gene-0.7, maker-scaffold16025-snap-gene-0.6, maker-scaffold16034-snap-gene-0.6, maker-scaffold16038-snap-gene-0.3, maker-scaffold16039-snap-gene-0.5, maker-scaffold16040-snap-gene-0.7, maker-scaffold16049-augustus-gene-0.9, maker-scaffold16060-snap-gene-0.7, maker-scaffold16063-augustus-gene-0.4, maker-scaffold16064-snap-gene-0.4, maker-scaffold16065-augustus-gene-0.4, maker-scaffold16081-augustus-gene-0.6, maker-scaffold16081-snap-gene-0.7, maker-scaffold16089-augustus-gene-0.4, maker-scaffold16093-augustus-gene-0.4, maker-scaffold16102-snap-gene-0.8,
maker-scaffold16107-snap-gene-0.4, maker-scaffold16113-augustus-gene-0.9, maker-scaffold16119-snap-gene-0.10, maker-scaffold16120-augustus-gene-0.4, maker-scaffold16129-augustus-gene-0.4, maker-scaffold16132-snap-gene-0.4, maker-scaffold16142-augustus-gene-0.8, maker-scaffold16154-snap-gene-0.5, maker-scaffold16170-augustus-gene-0.4, maker-scaffold16171-snap-gene-0.4, maker-scaffold16175-snap-gene-0.6, maker-scaffold16187-augustus-gene-0.2, maker-scaffold16190-augustus-gene-0.5, maker-scaffold16194-snap-gene-0.4, maker-scaffold16197-augustus-gene-0.4, maker-scaffold16198-augustus-gene-0.4, maker-scaffold16204-snap-gene-0.7, maker-scaffold16215-snap-gene-0.2, maker-scaffold16216-augustus-gene-0.6, maker-scaffold16248-augustus-gene-0.2, maker-scaffold16271-augustus-gene-0.7, maker-scaffold16273-snap-gene-0.8, maker-scaffold16283-snap-gene-0.8, maker-scaffold16284-augustus-gene-0.3, maker-scaffold16288-snap-gene-0.5,
maker-scaffold16294-snap-gene-0.10, maker-scaffold16308-augustus-gene-0.4, maker-scaffold16317-snap-gene-0.5, maker-scaffold16319-snap-gene-0.6, maker-scaffold16324-snap-gene-0.8, maker-scaffold16349-augustus-gene-0.3, maker-scaffold16360-snap-gene-0.6, maker-scaffold16360-snap-gene-0.7, maker-scaffold16361-snap-gene-0.6, maker-scaffold16363-snap-gene-0.12, maker-scaffold16370-snap-gene-0.4, maker-scaffold16379-augustus-gene-0.2, maker-scaffold16387-augustus-gene-0.3, maker-scaffold16400-augustus-gene-0.2, maker-scaffold16401-snap-gene-0.6, maker-scaffold16404-snap-gene-0.8, maker-scaffold16407-snap-gene-0.5, maker-scaffold16412-snap-gene-0.10, maker-scaffold16412-snap-gene-0.9, maker-scaffold16425-augustus-gene-0.5, maker-scaffold16429-snap-gene-0.6, maker-scaffold16432-augustus-gene-0.3, maker-scaffold16437-snap-gene-0.5, maker-scaffold16464-augustus-gene-0.2, maker-scaffold16469-snap-gene-0.3,
maker-scaffold16481-augustus-gene-0.3, maker-scaffold16485-augustus-gene-0.6, maker-scaffold16496-snap-gene-0.2, maker-scaffold16499-snap-gene-0.6, maker-scaffold16507-augustus-gene-0.8, maker-scaffold16527-augustus-gene-0.5, maker-scaffold16535-snap-gene-0.7, maker-scaffold16540-snap-gene-0.4, maker-scaffold16544-snap-gene-0.3, maker-scaffold16551-augustus-gene-0.3, maker-scaffold16552-augustus-gene-0.2, maker-scaffold16572-snap-gene-0.7, maker-scaffold16573-snap-gene-0.4, maker-scaffold16581-augustus-gene-0.4, maker-scaffold16586-augustus-gene-0.5, maker-scaffold16593-snap-gene-0.6, maker-scaffold16597-snap-gene-0.5, maker-scaffold16624-augustus-gene-0.3, maker-scaffold16628-augustus-gene-0.11, maker-scaffold16629-augustus-gene-0.7, maker-scaffold16631-snap-gene-0.5, maker-scaffold16632-snap-gene-0.7, maker-scaffold16634-snap-gene-0.4, maker-scaffold16636-snap-gene-0.2, maker-scaffold16637-augustus-gene-0.3,
maker-scaffold16642-snap-gene-0.4, maker-scaffold16661-augustus-gene-0.6, maker-scaffold16665-snap-gene-0.3, maker-scaffold16690-augustus-gene-0.3, maker-scaffold16700-snap-gene-0.4, maker-scaffold16712-augustus-gene-0.0, maker-scaffold16725-snap-gene-0.4, maker-scaffold16726-snap-gene-0.7, maker-scaffold16745-augustus-gene-0.6, maker-scaffold16749-augustus-gene-0.4, maker-scaffold16749-snap-gene-0.5, maker-scaffold16754-augustus-gene-0.6, maker-scaffold16772-augustus-gene-0.7, maker-scaffold16777-snap-gene-0.9, maker-scaffold16778-snap-gene-0.3, maker-scaffold16779-snap-gene-0.3, maker-scaffold16790-augustus-gene-0.4, maker-scaffold16845-augustus-gene-0.6, maker-scaffold16852-snap-gene-0.5, maker-scaffold16854-snap-gene-0.9, maker-scaffold16869-augustus-gene-0.6, maker-scaffold16869-snap-gene-0.7, maker-scaffold16890-augustus-gene-0.1, maker-scaffold16895-snap-gene-0.4, maker-scaffold16897-snap-gene-0.3,
maker-scaffold16897-snap-gene-0.4, maker-scaffold16914-snap-gene-0.3, maker-scaffold16915-augustus-gene-0.5, maker-scaffold16923-augustus-gene-0.6, maker-scaffold16924-snap-gene-0.3, maker-scaffold16926-snap-gene-0.3, maker-scaffold16929-augustus-gene-0.5, maker-scaffold16938-snap-gene-0.8, maker-scaffold16945-augustus-gene-0.2, maker-scaffold16952-snap-gene-0.4, maker-scaffold16955-augustus-gene-0.3, maker-scaffold16957-augustus-gene-0.4, maker-scaffold16959-snap-gene-0.2, maker-scaffold16972-augustus-gene-0.2, maker-scaffold16975-augustus-gene-0.2, maker-scaffold16982-augustus-gene-0.3, maker-scaffold16993-snap-gene-0.6, maker-scaffold17003-augustus-gene-0.2, maker-scaffold17005-augustus-gene-0.6, maker-scaffold17010-augustus-gene-0.7, maker-scaffold17015-snap-gene-0.5, maker-scaffold17016-snap-gene-0.5, maker-scaffold17021-snap-gene-0.7, maker-scaffold17030-snap-gene-0.5, maker-scaffold17036-snap-gene-0.8,
maker-scaffold17038-augustus-gene-0.3, maker-scaffold17044-snap-gene-0.12, maker-scaffold17049-snap-gene-0.7, maker-scaffold17053-augustus-gene-0.4, maker-scaffold17055-augustus-gene-0.4, maker-scaffold17055-snap-gene-0.5, maker-scaffold17066-augustus-gene-0.2, maker-scaffold17112-augustus-gene-0.3, maker-scaffold17120-snap-gene-0.4, maker-scaffold17127-augustus-gene-0.2, maker-scaffold17128-snap-gene-0.10, maker-scaffold17132-augustus-gene-0.2, maker-scaffold17136-augustus-gene-0.6, maker-scaffold17145-snap-gene-0.6, maker-scaffold17153-snap-gene-0.3, maker-scaffold17157-snap-gene-0.6, maker-scaffold17172-augustus-gene-0.8, maker-scaffold17187-snap-gene-0.10, maker-scaffold17191-augustus-gene-0.2, maker-scaffold17204-snap-gene-0.4, maker-scaffold17227-snap-gene-0.3, maker-scaffold17239-snap-gene-0.4, maker-scaffold17239-snap-gene-0.5, maker-scaffold17244-augustus-gene-0.10, maker-scaffold17251-snap-gene-0.3,
maker-scaffold17252-augustus-gene-0.3, maker-scaffold17259-snap-gene-0.5, maker-scaffold17264-snap-gene-0.8, maker-scaffold17270-augustus-gene-0.4, maker-scaffold17289-augustus-gene-0.3, maker-scaffold17290-snap-gene-0.3, maker-scaffold17291-augustus-gene-0.6, maker-scaffold17306-snap-gene-0.3, maker-scaffold17313-snap-gene-0.5, maker-scaffold17314-augustus-gene-0.6, maker-scaffold17315-augustus-gene-0.5, maker-scaffold17320-snap-gene-0.2, maker-scaffold17340-snap-gene-0.3, maker-scaffold17354-augustus-gene-0.3, maker-scaffold17357-augustus-gene-0.3, maker-scaffold17359-snap-gene-0.7, maker-scaffold17361-snap-gene-0.6, maker-scaffold17371-snap-gene-0.5, maker-scaffold17377-snap-gene-0.8, maker-scaffold17380-snap-gene-0.2, maker-scaffold17403-snap-gene-0.6, maker-scaffold17420-snap-gene-0.5, maker-scaffold17442-augustus-gene-0.3, maker-scaffold17444-augustus-gene-0.4, maker-scaffold17475-augustus-gene-0.2
